# Hormone signaling - Piliocolobus tephrosceles (Ugandan red Colobus)
KEGG pathway pteh04081
Organism: Piliocolobus tephrosceles (Ugandan red Colobus) (Eukaryotes > Animals > Mammals > Primates)
Genes are placed on KEGG's reference pathway by orthology. The organism may not use every step.
Class: Environmental Information Processing > Signaling molecules and interaction

## Interactions and regulation (reference wiring, genes placed by orthology)
  Key: -> activation, -| inhibition, => induced expression, =| repressed expression, --- binding, -+- dissociation, ..> indirect effect, -/- lost interaction, ... state change.
  TRH -> TRHR
  TRHR -> GNA11 group (GNA11, GNA14, GNA15, GNB1, GNB2, GNB3, GNB4, GNB5, GNG2, GNG3, GNG4, GNG5, GNG7, GNG10, GNG12, GNG13, GNGT2, 111543374 [GNAQ], 111551379 [GNG11], 111552373 [GNG11])
  GNA11 group -> PLCB3 group (PLCB3, PLCB2, PLCB4, PLCB1)
  NPPA -> NPR1; NPR3
  NPR1 -> 3',5'-Cyclic GMP
  3',5'-Cyclic GMP -> PRKG1/PRKG2
  NPR3 -> GNAI1 group (GNAI1, GNAI2, GNAI3, GNAO1, GNB1, GNB2, GNB3, GNB4, GNB5, GNG2, GNG3, GNG4, GNG5, GNG7, GNG10, GNG12, GNG13, GNGT2, 111551379 [GNG11], 111552373 [GNG11])
  GNAI1 group -| ADCY2 group (ADCY2, ADCY3, ADCY4, ADCY5, ADCY6, ADCY7, ADCY8, ADCY9)
  ADCY2 group -> 3',5'-Cyclic AMP
  3',5'-Cyclic AMP -> PRKACA/PRKACB/PRKACG
  Urodilatin -> NPR3; NPR1
  GHRH -> GHRHR
  GHRHR -> GNAS group (GNAS, GNB1, GNB2, GNB3, GNB4, GNB5, GNG2, GNG3, GNG4, GNG5, GNG7, GNG10, GNG12, GNG13, GNGT2, 111555638 [GNAS], 111551379 [GNG11], 111552373 [GNG11])
  GNAS group -> ADCY2 group
  SST -> SSTR1 group (SSTR1, SSTR2, SSTR3, SSTR4, SSTR5)
  SSTR1 group -> GNAI1 group
  CRH group (CRH, UCN, UCN3, UCN2) -> CRHR1/CRHR2
  CRHR1/CRHR2 -> GNA11 group; GNAI1 group; GNAS group
  GNRHR/111531388 [GNRHR] -> GNA11 group; GNAS group
  NPPB -> NPR1; NPR3
  NPPC -> NPR2; NPR3
  NPR2 -> 3',5'-Cyclic GMP
  L-Noradrenaline/L-Adrenaline -> ADRA1A/ADRA1B/ADRA1D; ADRA2A/ADRA2B/ADRA2C; ADRB1/ADRB2/ADRB3
  ADRB1/ADRB2/ADRB3 -> GNAS group; GNAI1 group
  ADRA2A/ADRA2B/ADRA2C -> GNAI1 group
  ADRA1A/ADRA1B/ADRA1D -> GNA11 group
  HCRT -> HCRTR1/HCRTR2
  HCRTR1/HCRTR2 -> GNA11 group; GNAS group
  PRLH -> PRLHR
  PRLHR -> GNA11 group; GNAI1 group
  AGT -> AGTR1; AGTR2
  AGTR2 -> GNAI1 group
  GNAI1 group -> NOS1
  AGTR1 -> GNA11 group
  HAMP -| SLC40A1
  Dopamine -> DRD1/DRD5; DRD2/DRD3/DRD4; the complex of DRD1 + DRD2
  DRD2/DRD3/DRD4 -> GNAI1 group
  DRD1/DRD5 -> GNAS group
  DRD1 -> GNA11 group
  DRD1 --- DRD2
  PMCH -> MCHR1/MCHR2
  MCHR1/MCHR2 -> GNA11 group; GNAI1 group
  OXTR -> GNA11 group
  AVPR1A/AVPR1B -> GNAS group
  AVPR2 -> GNA11 group
  IGF1/IGF2 -> IGF1R
  IGF1R -> IRS1/IRS2/IRS4
  IRS1/IRS2/IRS4 -> PIK3CA group (PIK3CA, PIK3CB, PIK3CD, PIK3R1, PIK3R3, PIK3R2)
  INS -> INSR
  INSR -> IRS1/IRS2/IRS4
  GCG -> GCGR
  GCGR -> GNAS group; GNA11 group
  PDYN -> OPRD1 group (OPRD1, OPRK1, OPRM1, OPRL1)
  OPRD1 group -> GNA11 group; GNAI1 group
  TSHB/CGA -> TSHR
  TSHR -> GNAS group; GNA11 group
  111532246 [GH] group (111532246 [GH], 111532415 [GH], 111532431 [GH], 111533513 [GH], 113224568 [GH], 113224570 [GH], 113224571 [GH], 113224572 [GH]) -> GHR
  GHR -> JAK2
  JAK2 -> STAT5A/STAT5B
  beta-Endorphin -> OPRD1 group
  IAPP -> CALCR/RAMP2/RAMP3
  CALCR/RAMP2/RAMP3 -> GNAS group
  EPO -> EPOR
  EPOR -> JAK2
  GHRL -> GHSR
  GHSR -> GNAS group; GNA11 group
  FSHB/CGA -> FSHR
  FSHR -> GNAS group
  3',5'-Cyclic AMP -> RAPGEF3/RAPGEF4
  CGA -> LHCGR
  LHCGR -> GNAS group; GNA11 group
  alpha-Melanotropin/beta-Melanotropin/gamma-Melanotropin -> MC2R/MC3R/MC4R
  MC2R/MC3R/MC4R -> GNAS group; GNAI1 group; GNA11 group
  Corticotropin -> MC2R/MC3R/MC4R
  GAST -> CCKBR
  CCKBR -> GNA11 group; GNA12 group (GNA12, GNA13, GNB1, GNB2, GNB3, GNB4, GNB5, GNG2, GNG3, GNG4, GNG5, GNG7, GNG10, GNG12, GNG13, GNGT2, 111551379 [GNG11], 111552373 [GNG11])
  GNA12 group -> RHOA
  GUCA2A/GUCA2B -> GUCY2C
  GUCY2C -> 3',5'-Cyclic GMP
  CCK -> CCKAR/CCKBR
  CCKAR/CCKBR -> GNA11 group; GNA12 group
  PRL -> PRLR
  PRLR -> JAK2
  JAK2 -> STAT5A/STAT5B/111537369 [STAT3]
  Triiodothyronine -> THRA/THRB
  VIP -> VIPR1
  VIPR1 -> GNAS group; GNAI1 group; GNA11 group
  Glucagon-like peptide 1 -> GLP1R
  GLP1R -> GNAS group; GNA11 group
  CALCB/111555059 [CALC] -> CALCR
  CALCR -> GNAS group; GNAI1 group; GNA11 group
  Triiodothyronine -> ITGAV/ITGB3
  ITGAV/ITGB3 -> PLCB3 group; SRC
  Thyroxine -> ITGAV/ITGB3
  Calcitonin gene-related peptide 1/Calcitonin gene-related peptide 2 -> CALCR
  MLN -> MLNR
  Estradiol-17beta -> ESR1/ESR2; GPER1
  GPER1 -> GNAS group
  ESR1/ESR2 -> SRC
  SRC -> PIK3CA group
  SMAD1/SMAD5/SMAD9 -> SMAD4
  PTH -> PTH1R
  PTH1R -> GNA11 group; GNAS group
  PTHLH -> PTH1R
  ADIPOQ -> ADIPOR2/ADIPOR1
  ADIPOR2/ADIPOR1 -> APPL1
  APPL1 -> STK11
  LEP -> 111541305 [LEPR]/113222658 [LEPR]
  111541305 [LEPR]/113222658 [LEPR] -> JAK2
  THPO -> MPL
  MPL -> JAK2

## Genes
  PIK3CA (111521403): phosphatidylinositol 4,5-bisphosphate 3-kinase catalytic subunit alpha isoform [K00922; EC 2.7.1.153]
  PIK3CB (111523340): phosphatidylinositol 4,5-bisphosphate 3-kinase catalytic subunit beta isoform [K00922; EC 2.7.1.153]
  PIK3CD (111544647): phosphatidylinositol 4,5-bisphosphate 3-kinase catalytic subunit delta isoform isoform X1 [K00922; EC 2.7.1.153]
  DIO1 (111523527): type I iodothyronine deiodinase isoform X1 [K01562; EC 1.21.99.4]
  PIK3R1 (111539891): phosphatidylinositol 3-kinase regulatory subunit alpha isoform X1 [K02649]
  PIK3R3 (111548774): phosphatidylinositol 3-kinase regulatory subunit gamma [K02649]
  PIK3R2 (111554247): phosphatidylinositol 3-kinase regulatory subunit beta [K02649]
  ADRA1A (111545775): adrenergic receptor alpha-1A [K04135]
  ADRA1B (111547133): adrenergic receptor alpha-1B [K04136]
  ADRA1D (111546518): adrenergic receptor alpha-1D [K04137]
  ADRA2A (111538895): adrenergic receptor alpha-2A [K04138]
  ADRA2B (111542131): adrenergic receptor alpha-2B [K04139]
  ADRA2C (111539101): adrenergic receptor alpha-2C [K04140]
  ADRB1 (111538914): adrenergic receptor beta-1 [K04141]
  ADRB2 (111552618): adrenergic receptor beta-2 [K04142]
  ADRB3 (111544199): adrenergic receptor beta-3 [K04143]
  DRD1 (111521576): D(1A) dopamine receptor [K04144]
  DRD2 (111539997): dopamine receptor D2 [K04145]
  DRD3 (111541871): dopamine receptor D3 [K04146]
  DRD4 (111533362): dopamine receptor D4 [K04147]
  AGTR1 (111544725): type-1 angiotensin II receptor isoform X1 [K04166]
  AGTR2 (111536097): angiotensin II receptor type 2 [K04167]
  CCKAR (111549865): cholecystokinin A receptor [K04194]
  CCKBR (111524689): cholecystokinin B receptor [K04195]
  MC2R (111553619): adrenocorticotropic hormone receptor [K04200]
  MC3R (111524386): melanocortin 3 receptor [K04201]
  MC4R (111546873): melanocortin 4 receptor [K04202]
  OPRD1 (111547606): delta-type opioid receptor [K04213]
  OPRK1 (111521081): kappa-type opioid receptor [K04214]
  OPRM1 (111538607): mu-type opioid receptor [K04215]
  OPRL1 (111520470): nociceptin receptor [K04216]
  SSTR1 (111524474): somatostatin receptor 1 [K04217]
  SSTR2 (111542470): somatostatin receptor 2 [K04218]
  SSTR3 (111549149): somatostatin receptor 3 [K04219]
  SSTR4 (111526265): somatostatin receptor 4 [K04220]
  SSTR5 (111524173): somatostatin receptor 5 [K04221]
  AVPR1A (111551239): arginine vasopressin receptor 1A [K04226]
  AVPR1B (111522815): arginine vasopressin receptor 1B [K04227]
  AVPR2 (111534061): arginine vasopressin receptor 2 [K04228]
  OXTR (111546898): oxytocin receptor [K04229]
  HCRTR1 (111547574): hypocretin (orexin) receptor 1 [K04238]
  HCRTR2 (111549807): hypocretin (orexin) receptor 2 [K04239]
  GPER1 (111523694): G-protein coupled estrogen receptor 1 [K04246]
  FSHR (111550444): follicle-stimulating hormone receptor isoform X1 [K04247]
  LHCGR (111550407): lutropin-choriogonadotropic hormone receptor [K04248]
  TSHR (111521619): thyrotropin receptor [K04249]
  111531388: gonadotropin-releasing hormone receptor [K04280]
  GNRHR (111555805): gonadotropin-releasing hormone receptor [K04280]
  TRHR (111550014): thyrotropin-releasing hormone receptor [K04282]
  GHSR (111543524): growth hormone secretagogue receptor [K04284]
  PRLHR (111550820): prolactin releasing hormone receptor [K04314]
  MCHR1 (111548974): melanin-concentrating hormone receptor 1 [K04320]
  PRKACA (111523821): LOW QUALITY PROTEIN: cAMP-dependent protein kinase catalytic subunit alpha [K04345; EC 2.7.11.11]
  PRKACB (111540404): cAMP-dependent protein kinase catalytic subunit beta isoform X1 [K04345; EC 2.7.11.11]
  PRKACG (111543418): cAMP-dependent protein kinase catalytic subunit gamma isoform X1 [K04345; EC 2.7.11.11]
  GNA12 (111523703): LOW QUALITY PROTEIN: guanine nucleotide-binding protein subunit alpha-12 [K04346]
  GNG12 (111541090): guanine nucleotide-binding protein G(I)/G(S)/G(O) subunit gamma-12 [K04347]
  RAPGEF4 (111522172): Rap guanine nucleotide exchange factor 4 [K04351]
  JAK2 (111543300): tyrosine-protein kinase JAK2 isoform X1 [K04447; EC 2.7.10.2]
  SMAD4 (111539654): mothers against decapentaplegic homolog 4 [K04501]
  RHOA (111555593): transforming protein RhoA [K04513]
  INS (111520623): insulin isoform X1 [K04526]
  INSR (111522649): insulin receptor [K04527; EC 2.7.10.1]
  GNAO1 (111541259): guanine nucleotide-binding protein G(o) subunit alpha isoform X1 [K04534]
  GNB1 (111544570): guanine nucleotide-binding protein G(I)/G(S)/G(T) subunit beta-1 [K04536]
  GNB2 (111530203): guanine nucleotide-binding protein G(I)/G(S)/G(T) subunit beta-2 [K04537]
  GNB4 (111521415): guanine nucleotide-binding protein subunit beta-4 [K04538]
  GNB5 (111552767): guanine nucleotide-binding protein subunit beta-5 isoform X1 [K04539]
  GNG3 (111522414): guanine nucleotide-binding protein G(I)/G(S)/G(O) subunit gamma-3 [K04540]
  GNG4 (113224997): guanine nucleotide-binding protein G(I)/G(S)/G(O) subunit gamma-4 [K04541]
  GNG5 (111540329): guanine nucleotide-binding protein G(I)/G(S)/G(O) subunit gamma-5 [K04542]
  GNG7 (111534550): guanine nucleotide-binding protein G(I)/G(S)/G(O) subunit gamma-7 [K04543]
  GNG10 (111535694): guanine nucleotide-binding protein G(I)/G(S)/G(O) subunit gamma-10 [K04545]
  111551379: guanine nucleotide-binding protein G(I)/G(S)/G(O) subunit gamma-11 [K04546]
  111552373: guanine nucleotide-binding protein G(I)/G(S)/G(O) subunit gamma-11 [K04546]
  GNG13 (111524122): guanine nucleotide-binding protein G(I)/G(S)/G(O) subunit gamma-13 [K04547]
  GNGT2 (111537549): guanine nucleotide-binding protein G(I)/G(S)/G(O) subunit gamma-T2 [K04549]
  CALCR (111552458): calcitonin receptor [K04576]
  CRHR1 (111529275): corticotropin-releasing factor receptor 1 isoform X1 [K04578]
  CRHR2 (111523626): corticotropin-releasing factor receptor 2 isoform X1 [K04579]
  GLP1R (111543174): glucagon-like peptide 1 receptor [K04581]
  GCGR (111542566): glucagon receptor [K04583]
  GHRHR (111522213): growth hormone releasing hormone receptor [K04584]
  PTH1R (111555507): parathyroid hormone receptor 1 [K04585]
  VIPR1 (111555494): vasoactive intestinal peptide receptor 1 [K04589]
  GNAI1 (111552452): guanine nucleotide-binding protein G(i) subunit alpha-1 [K04630]
  GNAI2 (111555442): guanine nucleotide-binding protein G(i) subunit alpha-2 [K04630]
  GNAI3 (111556065): guanine nucleotide-binding protein G(i) subunit alpha [K04630]
  GNAS (111555637): guanine nucleotide-binding protein G(s) subunit alpha isoform X6 [K04632]
  111555638: neuroendocrine secretory protein 55 [K04632]
  111543374: guanine nucleotide-binding protein G(q) subunit alpha [K04634]
  GNA11 (111520693): guanine nucleotide-binding protein subunit alpha-11 [K04635]
  GNA14 (111543426): guanine nucleotide-binding protein subunit alpha-14 [K04636]
  GNA15 (111520720): guanine nucleotide-binding protein subunit alpha-15 [K04637]
  GNA13 (111542515): guanine nucleotide-binding protein subunit alpha-13 [K04639]
  AMH (111520731): anti-mullerian hormone [K04665]
  BMPR1A (111551985): bone morphogenetic protein receptor type-1A [K04673; EC 2.7.11.30]
  ACVR1 (111546097): activin receptor type-1 [K04675; EC 2.7.11.30]
  SMAD1 (111552677): mothers against decapentaplegic homolog 1 [K04676]
  111537369: signal transducer and activator of transcription 3 isoform X1 [K04692]
  MCHR2 (111538449): melanin-concentrating hormone receptor 2 [K05054]
  111541305: leptin receptor [K05062]
  113222658: leptin receptor-like [K05062]
  EPOR (111534401): erythropoietin receptor [K05079]
  GHR (111545572): growth hormone receptor isoform X1 [K05080]
  PRLR (111545527): prolactin receptor isoform X1 [K05081]
  MPL (111548723): thrombopoietin receptor [K05082]
  IGF1R (111548389): insulin-like growth factor 1 receptor isoform X1 [K05087; EC 2.7.10.1]
  CCK (111555489): cholecystokinin [K05226]
  POMC (111554491): pro-opiomelanocortin [K05228]
  PMCH (111523712): pro-melanin-concentrating hormone [K05229]
  SST (111544272): somatostatin [K05237]
  HCRT (111537376): hypocretin (orexin) neuropeptide [K05246]
  FSHB (111554706): follitropin subunit beta [K05250]
  TSHB (111549640): thyrotropin subunit beta [K05251]
  TRH (111542057): thyrotropin-releasing hormone [K05253]
  GHRL (111546930): ghrelin [K05254]
  CRH (111549267): corticoliberin [K05256]
  UCN3 (111554832): urocortin 2/3 [K05257]
  UCN2 (111555579): urocortin 2/3 [K05257]
  GIP (111537543): gastric inhibitory polypeptide [K05258]
  GCG (111546066): glucagon [K05259]
  GHRH (111553231): growth hormone-releasing hormone [K05260]
  PTH (111555068): parathyroid hormone [K05261]
  VIP (111538479): vasoactive intestinal peptide [K05264]
  MLN (111542931): motilin [K05265]
  MLNR (111523063): motilin receptor [K05266]
  PRLH (111553738): prolactin-releasing peptide [K05269]
  LEP (111550213): leptin [K05424]
  EPO (111530173): erythropoietin isoform X1 [K05437]
  111532246: somatotropin-like [K05438]
  111532415: somatotropin-like [K05438]
  111532431: somatotropin-like [K05438]
  111533513: somatotropin isoform X1 [K05438]
  113224568: somatotropin-like [K05438]
  113224570: somatotropin-like [K05438]
  113224571: somatotropin-like [K05438]
  113224572: somatotropin-like [K05438]
  PRL (111541106): prolactin isoform X1 [K05439]
  IGF1 (111523785): insulin-like growth factor I isoform X1 [K05459]
  THRA (111537458): thyroid hormone receptor alpha [K05547]
  SRC (111553268): proto-oncogene tyrosine-protein kinase Src [K05704; EC 2.7.10.2]
  DRD5 (111539006): dopamine receptor D5 [K05840]
  PLCB3 (111522292): 1-phosphatidylinositol 4,5-bisphosphate phosphodiesterase beta-3 [K05858; EC 3.1.4.11]
  PLCB2 (111524236): 1-phosphatidylinositol 4,5-bisphosphate phosphodiesterase beta-2 isoform X1 [K05858; EC 3.1.4.11]
  PLCB4 (111546451): 1-phosphatidylinositol 4,5-bisphosphate phosphodiesterase beta-4 [K05858; EC 3.1.4.11]
  PLCB1 (111546452): 1-phosphatidylinositol 4,5-bisphosphate phosphodiesterase beta-1 isoform X1 [K05858; EC 3.1.4.11]
  ITGAV (111542813): integrin alpha-V isoform X1 [K06487]
  ITGB3 (111526557): integrin beta-3 isoform X1 [K06493]
  THPO (111523151): thrombopoietin [K06854]
  IRS2 (111546313): insulin receptor substrate 2 [K07187]
  ADIPOQ (111544373): adiponectin [K07296]
  ADIPOR2 (111520283): adiponectin receptor protein 2 [K07297]
  ADIPOR1 (111522803): adiponectin receptor protein 1 isoform X1 [K07297]
  STK11 (111526789): serine/threonine-protein kinase STK11 isoform X1 [K07298; EC 2.7.11.1]
  PRKG1 (111551296): cGMP-dependent protein kinase 1 [K07376; EC 2.7.11.12]
  GNB3 (111555925): guanine nucleotide-binding protein G(I)/G(S)/G(T) subunit beta-3 [K07825]
  GNG2 (111549428): guanine nucleotide-binding protein G(I)/G(S)/G(O) subunit gamma-2 [K07826]
  RAPGEF3 (111555300): Rap guanine nucleotide exchange factor 3 [K08014]
  IAPP (111540646): islet amyloid polypeptide [K08039]
  ADCY2 (111546755): adenylate cyclase type 2 [K08042; EC 4.6.1.1]
  ADCY3 (111554419): adenylate cyclase type 3 isoform X1 [K08043; EC 4.6.1.1]
  ADCY4 (111552878): adenylate cyclase type 4 isoform X1 [K08044; EC 4.6.1.1]
  ADCY5 (111544335): adenylate cyclase type 5 [K08045; EC 4.6.1.1]
  ADCY6 (111542054): adenylate cyclase type 6 isoform X1 [K08046; EC 4.6.1.1]
  ADCY7 (111541238): adenylate cyclase type 7 isoform X1 [K08047; EC 4.6.1.1]
  ADCY8 (111549769): adenylate cyclase type 8 isoform X1 [K08048; EC 4.6.1.1]
  ADCY9 (111551667): adenylate cyclase type 9 isoform X1 [K08049; EC 4.6.1.1]
  SLC16A10 (111547331): MFS transporter, MCT family, solute carrier family 16 (monocarboxylic acid transporters), member 10 [K08187]
  SLC16A2 (111536209): MFS transporter, MCT family, solute carrier family 16 (monocarboxylic acid transporters), member 2 [K08231]
  THRB (111539465): thyroid hormone receptor beta isoform X1 [K08362]
  RAMP2 (111537263): receptor activity modifying protein 2 [K08448]
  RAMP3 (111552285): receptor activity modifying protein 3 [K08449]
  CGA (111538053): glycoprotein hormones alpha chain [K08522]
  ESR1 (111538618): estrogen receptor isoform X1 [K08550]
  ESR2 (111555782): estrogen receptor beta isoform X1 [K08551]
  APPL1 (111534410): DCC-interacting protein 13 alpha [K08733]
  SLCO1C1 (111552089): solute carrier organic anion transporter family, member 1C [K08747]
  AGT (111533277): angiotensinogen [K09821]
  STAT5A (111537370): signal transducer and activator of transcription 5A [K11223]
  STAT5B (111537374): signal transducer and activator of transcription 5B isoform X1 [K11224]
  GUCY2C (111552055): heat-stable enterotoxin receptor [K12320; EC 4.6.1.2]
  NPR1 (111543699): atrial natriuretic peptide receptor 1 [K12323; EC 4.6.1.2]
  NPR2 (111536756): atrial natriuretic peptide receptor 2 [K12324; EC 4.6.1.2]
  NPR3 (111545587): atrial natriuretic peptide clearance receptor [K12325]
  111555059: calcitonin [K12332]
  CALCB (111555096): calcitonin [K12332]
  NPPA (111526313): natriuretic peptide A [K12334]
  NPPB (111526333): natriuretic peptide B [K12335]
  NPPC (111527504): natriuretic peptide C [K12336]
  NOS1 (111537519): nitric oxide synthase, brain isoform X1 [K13240; EC 1.14.13.39]
  BMPR1B (111527133): bone morphogenetic protein receptor type-1B [K13578; EC 2.7.11.30]
  GAST (111537395): gastrin [K13768]
  IGF2 (111520622): insulin-like growth factor II [K13769]
  SLC40A1 (111542825): solute carrier family 40 (iron-regulated transporter), member 1 [K14685]
  HEPHL1 (111529458): hephaestin-like protein 1 [K14735; EC 1.16.3.1]
  HEPH (111531198): hephaestin isoform X1 [K14735; EC 1.16.3.1]
  PDYN (111548215): proenkephalin-B [K15840]
  IRS1 (111527547): insulin receptor substrate 1 [K16172]
  SMAD5 (111528842): mothers against decapentaplegic homolog 5 [K16790]
  SMAD9 (111540492): mothers against decapentaplegic homolog 9 [K16791]
  IRS4 (111536706): insulin receptor substrate 4 [K17446]
  DIO2 (111554703): type II iodothyronine deiodinase isoform X1 [K17904; EC 1.21.99.4]
  PRKG2 (111549391): cGMP-dependent protein kinase 2 isoform X1 [K19477; EC 2.7.11.12]
  PTHLH (111540559): parathyroid hormone-related hormone [K22608]
  HAMP (111529936): hepcidin [K23106]
  UCN (111554452): urocortin [K23142]
  GUCA2A (111548648): guanylate cyclase activator 2 [K25556]
  GUCA2B (111548654): guanylate cyclase activator 2 [K25556]
